A KEGG organism pathway
Organism: Glutamicibacter ectropisis (Prokaryotes > Bacteria > Actinomycetota > Glutamicibacter)
Projected from a reference pathway through KEGG orthologs, so not all of it need apply to this organism.
Only part of this genome's gene assignments is listed here.

Reactions:
  Acetyl-CoA <=> Acetoacetyl-CoA. 2 Acetyl-CoA <=> CoA + Acetoacetyl-CoA (R00238, EC 2.3.1.9). Catalysed by acetyl-CoA C-acetyltransferase: QMQ05_07900, QMQ05_09270.
  4-Aminobutanoate <=> Succinate semialdehyde. 4-Aminobutanoate + 2-Oxoglutarate <=> Succinate semialdehyde + L-Glutamate (R01648, EC 2.6.1.19). Catalysed by 4-aminobutyrate aminotransferase / (S)-3-amino-2-methylpropionate transaminase / 5-aminovalerate transaminase: gabT (QMQ05_11930).
  Acetoacetate <=> Acetoacetyl-CoA. Succinyl-CoA + Acetoacetate <=> Succinate + Acetoacetyl-CoA (R00410, EC 2.8.3.5). Catalysed by 3-oxoacid CoA-transferase subunit A: QMQ05_14275.
  Succinate <=> Fumarate. Quinone + Succinate <=> Hydroquinone + Fumarate (R02164, EC 1.3.5.1). Catalysed by succinate dehydrogenase flavoprotein subunit: QMQ05_08860; succinate dehydrogenase cytochrome b subunit: sdhC (QMQ05_03475).
  Pyruvate => (S)-2-Acetolactate. (S)-2-Acetolactate + CO2 <=> 2 Pyruvate (R00226, EC 2.2.1.6). Catalysed by acetolactate synthase I/II/III large subunit: QMQ05_06760; acetolactate synthase I/III small subunit: ilvN (QMQ05_06765).
  (R)-Acetoin <=> (R,R)-Butane-2,3-diol. (R,R)-Butane-2,3-diol + NAD+ <=> (R)-Acetoin + NADH + H+ (R02946, EC 1.1.1.4). Catalysed by meso-butanediol dehydrogenase / (S,S)-butanediol dehydrogenase / diacetyl reductase: QMQ05_15330.
  Diacetyl => (R)-Acetoin. (R)-Acetoin + NAD+ <=> Diacetyl + NADH + H+ (R02855, EC 1.1.1.303). Catalysed by meso-butanediol dehydrogenase / (S,S)-butanediol dehydrogenase / diacetyl reductase: QMQ05_15330.
  Diacetyl => (S)-Acetoin. Diacetyl + NADH + H+ <=> (S)-Acetoin + NAD+ (R09078, EC 1.1.1.304). Catalysed by meso-butanediol dehydrogenase / (S,S)-butanediol dehydrogenase / diacetyl reductase: QMQ05_15330.
  (S)-Acetoin <=> (S,S)-Butane-2,3-diol. (S,S)-Butane-2,3-diol + NAD+ <=> (S)-Acetoin + NADH + H+ (R03707, EC 1.1.1.76). Catalysed by meso-butanediol dehydrogenase / (S,S)-butanediol dehydrogenase / diacetyl reductase: QMQ05_15330.
  Crotonoyl-CoA <=> (S)-3-Hydroxybutanoyl-CoA. (S)-3-Hydroxybutanoyl-CoA <=> Crotonoyl-CoA + H2O (R03026, EC 4.2.1.150). Catalysed by short-chain-enoyl-CoA hydratase: QMQ05_12130.
  meso-2,3-Butanediol <=> (R)-Acetoin. meso-2,3-Butanediol + NAD+ <=> (R)-Acetoin + NADH + H+ (R10505, EC 1.1.1.-). Catalysed by meso-butanediol dehydrogenase / (S,S)-butanediol dehydrogenase / diacetyl reductase: QMQ05_15330.

Name of this pathway: Butanoate metabolism - Glutamicibacter ectropisis
KEGG pathway gey00650
Class: Metabolism > Carbohydrate metabolism
